MapMan bin: Cellular respiration > glycolysis > cytosolic glycolysis > phosphofructokinase activities > ATP-dependent phosphofructokinase
Species: Quercus lobata
Database: MapMan bin assignment (PLAZA 5.0)
Identifier: 2.1.1.1.1
Parent bin: Cellular respiration > glycolysis > cytosolic glycolysis > phosphofructokinase activities

Genes assigned to this bin (4):
PFK6 PFK4 LOC115989474 LOC115975603
